# Lipoic acid metabolism - Streptomyces rectiverticillatus
KEGG pathway srk00785
Organism: Streptomyces rectiverticillatus (Prokaryotes > Bacteria > Actinomycetota > Streptomyces)
Projected from a reference pathway through KEGG orthologs, so not all of it need apply to this organism.
Class: Metabolism > Metabolism of cofactors and vitamins

[Pyruvate oxidation, pyruvate => acetyl-CoA (module M00307, complete in this genome)]
1) Pyruvate + Thiamin diphosphate => 2-(alpha-Hydroxyethyl)thiamine diphosphate. Pyruvate + Thiamin diphosphate <=> 2-(alpha-Hydroxyethyl)thiamine diphosphate + CO2 (R00014, EC 1.2.4.1). Catalysed by pyruvate dehydrogenase E1 component: aceE (FGW37_01085), aceE (FGW37_10145).
2) 2-(alpha-Hydroxyethyl)thiamine diphosphate + Enzyme N6-(lipoyl)lysine <=> [Dihydrolipoyllysine-residue acetyltransferase] S-acetyldihydrolipoyllysine + Thiamin diphosphate (R03270, EC 1.2.4.1). Catalysed by pyruvate dehydrogenase E1 component: aceE.
3) [Dihydrolipoyllysine-residue acetyltransferase] S-acetyldihydrolipoyllysine => Acetyl-CoA + Enzyme N6-(dihydrolipoyl)lysine. Acetyl-CoA + Enzyme N6-(dihydrolipoyl)lysine <=> CoA + [Dihydrolipoyllysine-residue acetyltransferase] S-acetyldihydrolipoyllysine (R02569, EC 2.3.1.12). Catalysed by pyruvate dehydrogenase E2 component (dihydrolipoyllysine-residue acetyltransferase): sucB (FGW37_09190).
Alternative to steps 1-3: Pyruvate => Acetyl-CoA. Pyruvate + CoA + NAD+ <=> Acetyl-CoA + CO2 + NADH + H+ (R00209, EC 1.2.1.104). Catalysed by pyruvate dehydrogenase E1 component: aceE; dihydrolipoyl dehydrogenase: lpdA (FGW37_09185), lpdA (FGW37_25565); pyruvate dehydrogenase E2 component (dihydrolipoyllysine-residue acetyltransferase): sucB.
4) Enzyme N6-(dihydrolipoyl)lysine <=> Enzyme N6-(lipoyl)lysine. Enzyme N6-(dihydrolipoyl)lysine + NAD+ <=> Enzyme N6-(lipoyl)lysine + NADH + H+ (R07618, EC 1.8.1.4). Catalysed by dihydrolipoyl dehydrogenase: lpdA.

[Lipoic acid biosynthesis, plants and bacteria, octanoyl-ACP => dihydrolipoyl-E2/H (module M00881, complete in this genome)]
1) Octanoyl-[acp] => [Lipoyl-carrier protein E2]-N6-octanoyl-L-lysine. Octanoyl-[acp] + Lipoyl-carrier protein E2 <=> [Lipoyl-carrier protein E2]-N6-octanoyl-L-lysine + Acyl-carrier protein (R12427, EC 2.3.1.181). Catalysed by lipoyl(octanoyl) transferase: lipB (FGW37_09235).
2) [Lipoyl-carrier protein E2]-N6-octanoyl-L-lysine => Enzyme N6-(dihydrolipoyl)lysine. [Lipoyl-carrier protein E2]-N6-octanoyl-L-lysine + [Fe-S] cluster scaffold protein carrying a [4Fe-4S]2+ cluster + 2 S-Adenosyl-L-methionine + 2 Reduced [2Fe-2S] ferredoxin + 8 H+ <=> Enzyme N6-(dihydrolipoyl)lysine + [Fe-S] cluster scaffold protein + 2 Hydrogen sulfide + 4 Fe2+ + 2 L-Methionine + 2 5'-Deoxyadenosine + 2 Oxidized [2Fe-2S] ferredoxin (R12423, EC 2.8.1.8). Catalysed by lipoyl synthase: lipA (FGW37_09240).
3) From the substrate of step 1: Octanoyl-[acp] => [Glycine cleavage system H]-N6-octanoyl-L-lysine. Octanoyl-[acp] + Glycine cleavage system H <=> [Glycine cleavage system H]-N6-octanoyl-L-lysine + Acyl-carrier protein (R12428, EC 2.3.1.181). Catalysed by lipoyl(octanoyl) transferase: lipB.
4) [Glycine cleavage system H]-N6-octanoyl-L-lysine => Dihydrolipoylprotein. [Glycine cleavage system H]-N6-octanoyl-L-lysine + [Fe-S] cluster scaffold protein carrying a [4Fe-4S]2+ cluster + 2 S-Adenosyl-L-methionine + 2 Reduced [2Fe-2S] ferredoxin + 8 H+ <=> Dihydrolipoylprotein + [Fe-S] cluster scaffold protein + 2 Hydrogen sulfide + 4 Fe2+ + 2 L-Methionine + 2 5'-Deoxyadenosine + 2 Oxidized [2Fe-2S] ferredoxin (R12424, EC 2.8.1.8). Catalysed by lipoyl synthase: lipA.

[Glycine cleavage system (module M00621, complete in this genome)]
1) Glycine + Lipoylprotein <=> [Protein]-S8-aminomethyldihydrolipoyllysine + CO2 (R03425, EC 1.4.4.2). Catalysed by glycine cleavage system P protein (glycine dehydrogenase): gcvP (FGW37_04730).
2) [Protein]-S8-aminomethyldihydrolipoyllysine + Tetrahydrofolate <=> Dihydrolipoylprotein + 5,10-Methylenetetrahydrofolate + Ammonia (R04125, EC 2.1.2.10). Catalysed by glycine cleavage system T protein (aminomethyltransferase): gcvT (FGW37_23050).
3) Dihydrolipoylprotein <=> Lipoylprotein. Dihydrolipoylprotein + NAD+ <=> Lipoylprotein + NADH + H+ (R03815, EC 1.8.1.4). Catalysed by dihydrolipoyl dehydrogenase: lpdA.
4) From the substrate of step 2: Glycine + Tetrahydrofolate => Ammonia + 5,10-Methylenetetrahydrofolate. Glycine + Tetrahydrofolate + NAD+ <=> 5,10-Methylenetetrahydrofolate + Ammonia + CO2 + NADH + H+ (R01221, EC 1.4.1.27). Catalysed by glycine cleavage system P protein (glycine dehydrogenase): gcvP; dihydrolipoyl dehydrogenase: lpdA; glycine cleavage system T protein (aminomethyltransferase): gcvT; glycine cleavage system H protein: gcvH (FGW37_23045).

[Further reactions]
Links Enzyme N6-(dihydrolipoyl)lysine + 2-Methylpropanoyl-CoA and [Dihydrolipoyllysine-residue (2-methylpropanoyl)transferase] S-(2-methylpropanoyl)dihydrolipoyllysine. 2-Methylpropanoyl-CoA + Enzyme N6-(dihydrolipoyl)lysine <=> CoA + [Dihydrolipoyllysine-residue (2-methylpropanoyl)transferase] S-(2-methylpropanoyl)dihydrolipoyllysine (R02662, EC 2.3.1.168). Catalysed by 2-oxoisovalerate dehydrogenase E2 component (dihydrolipoyl transacylase): FGW37_16005, FGW37_16075.
Links Enzyme N6-(dihydrolipoyl)lysine + (S)-2-Methylbutanoyl-CoA and [Dihydrolipoyllysine-residue (2-methylpropanoyl)transferase] S-(2-methylbutanoyl)dihydrolipoyllysine. (S)-2-Methylbutanoyl-CoA + Enzyme N6-(dihydrolipoyl)lysine <=> CoA + [Dihydrolipoyllysine-residue (2-methylpropanoyl)transferase] S-(2-methylbutanoyl)dihydrolipoyllysine (R03174, EC 2.3.1.168). Catalysed by 2-oxoisovalerate dehydrogenase E2 component (dihydrolipoyl transacylase): FGW37_16005, FGW37_16075.
Links Enzyme N6-(dihydrolipoyl)lysine + 3-Methylbutanoyl-CoA and [Dihydrolipoyllysine-residue (2-methylpropanoyl)transferase] S-(3-methylbutanoyl)dihydrolipoyllysine. 3-Methylbutanoyl-CoA + Enzyme N6-(dihydrolipoyl)lysine <=> CoA + [Dihydrolipoyllysine-residue (2-methylpropanoyl)transferase] S-(3-methylbutanoyl)dihydrolipoyllysine (R04097, EC 2.3.1.168). Catalysed by 2-oxoisovalerate dehydrogenase E2 component (dihydrolipoyl transacylase): FGW37_16005, FGW37_16075.
2-Oxoglutarate + Thiamin diphosphate => 3-Carboxy-1-hydroxypropyl-ThPP. 2-Oxoglutarate + Thiamin diphosphate <=> 3-Carboxy-1-hydroxypropyl-ThPP + CO2 (R00621, EC 1.2.4.2). Catalysed by multifunctional 2-oxoglutarate metabolism enzyme: FGW37_22210.
3-Carboxy-1-hydroxypropyl-ThPP + Enzyme N6-(lipoyl)lysine <=> [Dihydrolipoyllysine-residue succinyltransferase] S-succinyldihydrolipoyllysine + Thiamin diphosphate (R03316, EC 1.2.4.2). Catalysed by multifunctional 2-oxoglutarate metabolism enzyme: FGW37_22210.
Links Thiamin diphosphate + 3-Methyl-2-oxobutanoic acid and 2-Methyl-1-hydroxypropyl-ThPP. 3-Methyl-2-oxobutanoic acid + Thiamin diphosphate <=> 2-Methyl-1-hydroxypropyl-ThPP + CO2 (R07599, EC 1.2.4.4). Catalysed by 2-oxoisovalerate dehydrogenase E1 component subunit alpha: pdhA (FGW37_16015), pdhA (FGW37_16085); 2-oxoisovalerate dehydrogenase E1 component subunit beta: FGW37_16010, FGW37_16080.
Links 2-Methyl-1-hydroxypropyl-ThPP + Enzyme N6-(lipoyl)lysine and Thiamin diphosphate + [Dihydrolipoyllysine-residue (2-methylpropanoyl)transferase] S-(2-methylpropanoyl)dihydrolipoyllysine. 2-Methyl-1-hydroxypropyl-ThPP + Enzyme N6-(lipoyl)lysine <=> [Dihydrolipoyllysine-residue (2-methylpropanoyl)transferase] S-(2-methylpropanoyl)dihydrolipoyllysine + Thiamin diphosphate (R07600, EC 1.2.4.4). Catalysed by 2-oxoisovalerate dehydrogenase E1 component subunit alpha: pdhA; 2-oxoisovalerate dehydrogenase E1 component subunit beta: FGW37_16010, FGW37_16080.
Links Thiamin diphosphate + 4-Methyl-2-oxopentanoate and 3-Methyl-1-hydroxybutyl-ThPP. 4-Methyl-2-oxopentanoate + Thiamin diphosphate <=> 3-Methyl-1-hydroxybutyl-ThPP + CO2 (R07601, EC 1.2.4.4). Catalysed by 2-oxoisovalerate dehydrogenase E1 component subunit alpha: pdhA; 2-oxoisovalerate dehydrogenase E1 component subunit beta: FGW37_16010, FGW37_16080.
Links 3-Methyl-1-hydroxybutyl-ThPP + Enzyme N6-(lipoyl)lysine and Thiamin diphosphate + [Dihydrolipoyllysine-residue (2-methylpropanoyl)transferase] S-(3-methylbutanoyl)dihydrolipoyllysine. 3-Methyl-1-hydroxybutyl-ThPP + Enzyme N6-(lipoyl)lysine <=> [Dihydrolipoyllysine-residue (2-methylpropanoyl)transferase] S-(3-methylbutanoyl)dihydrolipoyllysine + Thiamin diphosphate (R07602, EC 1.2.4.4). Catalysed by 2-oxoisovalerate dehydrogenase E1 component subunit alpha: pdhA; 2-oxoisovalerate dehydrogenase E1 component subunit beta: FGW37_16010, FGW37_16080.
Links Thiamin diphosphate + (S)-3-Methyl-2-oxopentanoic acid and 2-Methyl-1-hydroxybutyl-ThPP. (S)-3-Methyl-2-oxopentanoic acid + Thiamin diphosphate <=> 2-Methyl-1-hydroxybutyl-ThPP + CO2 (R07603, EC 1.2.4.4). Catalysed by 2-oxoisovalerate dehydrogenase E1 component subunit alpha: pdhA; 2-oxoisovalerate dehydrogenase E1 component subunit beta: FGW37_16010, FGW37_16080.
Links 2-Methyl-1-hydroxybutyl-ThPP + Enzyme N6-(lipoyl)lysine and Thiamin diphosphate + [Dihydrolipoyllysine-residue (2-methylpropanoyl)transferase] S-(2-methylbutanoyl)dihydrolipoyllysine. 2-Methyl-1-hydroxybutyl-ThPP + Enzyme N6-(lipoyl)lysine <=> [Dihydrolipoyllysine-residue (2-methylpropanoyl)transferase] S-(2-methylbutanoyl)dihydrolipoyllysine + Thiamin diphosphate (R07604, EC 1.2.4.4). Catalysed by 2-oxoisovalerate dehydrogenase E1 component subunit alpha: pdhA; 2-oxoisovalerate dehydrogenase E1 component subunit beta: FGW37_16010, FGW37_16080.
[Dihydrolipoyllysine-residue succinyltransferase] S-succinyldihydrolipoyllysine => Succinyl-CoA + Enzyme N6-(dihydrolipoyl)lysine. Succinyl-CoA + Enzyme N6-(dihydrolipoyl)lysine <=> CoA + [Dihydrolipoyllysine-residue succinyltransferase] S-succinyldihydrolipoyllysine (R02570, EC 2.3.1.61). Catalysed by multifunctional 2-oxoglutarate metabolism enzyme: FGW37_22210.
(R)-Lipoate => Lipoyl-AMP. ATP + (R)-Lipoate <=> Diphosphate + Lipoyl-AMP (R07770, EC 6.3.1.20). Catalysed by lipoate---protein ligase: FGW37_26340.
Octanoic acid => [Lipoyl-carrier protein E2]-N6-octanoyl-L-lysine. ATP + Octanoic acid + Lipoyl-carrier protein E2 <=> [Lipoyl-carrier protein E2]-N6-octanoyl-L-lysine + AMP + Diphosphate (R12429, EC 6.3.1.20). Catalysed by lipoate---protein ligase: FGW37_26340.
(R)-Lipoate => Lipoylprotein. ATP + (R)-Lipoate + Glycine cleavage system H <=> Lipoylprotein + AMP + Diphosphate (R12433, EC 6.3.1.20). Catalysed by lipoate---protein ligase: FGW37_26340.
Dihydrolipoate => Dihydrolipoyl-AMP. ATP + Dihydrolipoate <=> Dihydrolipoyl-AMP + Diphosphate (R12434). Catalysed by lipoate---protein ligase: FGW37_26340.
(R)-Lipoate => Enzyme N6-(lipoyl)lysine. ATP + (R)-Lipoate + Lipoyl-carrier protein E2 <=> Enzyme N6-(lipoyl)lysine + AMP + Diphosphate (R12449, EC 6.3.1.20). Catalysed by lipoate---protein ligase: FGW37_26340.

[Modules complete in this genome]
Glycine cleavage system (M00621)
Pyruvate oxidation, pyruvate => acetyl-CoA (M00307)
Lipoic acid biosynthesis, plants and bacteria, octanoyl-ACP => dihydrolipoyl-E2/H (M00881)
